Glycolate biosynthesis in Melaminivora suipulveris

Class: Organic acid metabolism. Proteins placed by automatic annotation (unreviewed entries).

Sub-pathway: glycolate from 2-phosphoglycolate
Step 1 of 1: phosphoglycolate phosphatase (EC 3.1.3.18). Genes: gph (C6568_07175, A0A2R3QGW0)
  2-phosphoglycolate + H2O = glycolate + phosphate [RHEA:14369]
